Reactions with no subsystem in Komagataella phaffii GS115 (part 5 of 20)
Subsystem of ecModel_batch_improved (Yeast-Species-GEMs, ec_Komagataella_pastoris_GEM), a genome-scale metabolic model of Komagataella phaffii GS115. It holds 3663 reactions and 706 genes.

- 1-phosphatidyl-1D-myo-inositol (1-16:0, 2-16:1) [cytoplasm] => 1-phosphatidyl-1D-myo-inositol (1-16:0, 2-16:1) [endoplasmic reticulum membrane]. 1-phosphatidyl-1D-myo-inositol (1-16:0, 2-16:1) transport, cytoplasm-ER membrane, no gene assigned.
- CDP-diacylglycerol (1-16:1, 2-16:1) [endoplasmic reticulum membrane] + myo-inositol [endoplasmic reticulum membrane] + 1.9841e-06 prot_C4R1G9 [cytoplasm] => H+ [endoplasmic reticulum membrane] + CMP [endoplasmic reticulum membrane] + 1-phosphatidyl-1D-myo-inositol (1-16:1, 2-16:1) [endoplasmic reticulum membrane]. PI synthase (1-16:1, 2-16:1), ER membrane (No1), encoded by PAS_chr2-1_0695.
- 1-phosphatidyl-1D-myo-inositol (1-16:1, 2-16:1) [endoplasmic reticulum membrane] => 1-phosphatidyl-1D-myo-inositol (1-16:1, 2-16:1) [Golgi membrane]. 1-phosphatidyl-1D-myo-inositol (1-16:1, 2-16:1) transport, ER membrane-Golgi membrane, no gene assigned.
- mannosylinositol phosphorylceramide A (C24) [Golgi] + 1-phosphatidyl-1D-myo-inositol (1-16:1, 2-16:1) [Golgi membrane] => inositol phosphomannosylinositol phosphoceramide A (C24) [Golgi] + diglyceride (1-16:1, 2-16:1) [Golgi membrane]. inositolphosphotransferase (PI (1-16:1, 2-16:1) MIPC-A (C24)) (EC 2.-.-.-), encoded by PAS_chr3_0735.
- diglyceride (1-16:1, 2-16:1) [Golgi membrane] => diglyceride (1-16:1, 2-16:1) [endoplasmic reticulum membrane]. diglyceride (1-16:1, 2-16:1) transport, ER membrane-Golgi membrane (reversible), no gene assigned.
- diglyceride (1-16:1, 2-16:1) [endoplasmic reticulum membrane] => diglyceride (1-16:1, 2-16:1) [Golgi membrane]. diglyceride (1-16:1, 2-16:1) transport, ER membrane-Golgi membrane, no gene assigned.
- diglyceride (1-16:1, 2-16:1) [endoplasmic reticulum membrane] => 0.56489 diglyceride backbone [endoplasmic reticulum membrane] + 0.508826 C16:1 chain [cytoplasm]. diglyceride (1-16:1, 2-16:1) [endoplasmic reticulum membrane] SLIME rxn, no gene assigned. NOTES: pseudo-reaction part of the SLIMEr formalism (PR #112); units in mg/gDWh
- diglyceride (1-16:1, 2-16:1) [endoplasmic reticulum membrane] => diglyceride (1-16:1, 2-16:1) [cytoplasm]. diglyceride (1-16:1, 2-16:1) transport, cytoplasm-ER membrane (reversible), no gene assigned.
- diglyceride (1-16:1, 2-16:1) [cytoplasm] => diglyceride (1-16:1, 2-16:1) [endoplasmic reticulum membrane]. diglyceride (1-16:1, 2-16:1) transport, cytoplasm-ER membrane, no gene assigned.
- diglyceride (1-16:1, 2-16:1) [cytoplasm] => diglyceride (1-16:1, 2-16:1) [lipid particle]. diglyceride (1-16:1, 2-16:1) transport, cytoplasm-lipid particle, no gene assigned.
- diglyceride (1-16:1, 2-16:1) [lipid particle] => diglyceride (1-16:1, 2-16:1) [cytoplasm]. diglyceride (1-16:1, 2-16:1) transport, cytoplasm-lipid particle (reversible), no gene assigned.
- diglyceride (1-16:1, 2-16:1) [cytoplasm] => diglyceride (1-16:1, 2-16:1) [nucleus]. diglyceride (1-16:1, 2-16:1) transport, nucleus-cytoplasm (reversible), no gene assigned.
- diglyceride (1-16:1, 2-16:1) [nucleus] => diglyceride (1-16:1, 2-16:1) [cytoplasm]. diglyceride (1-16:1, 2-16:1) transport, nucleus-cytoplasm, no gene assigned.
- diglyceride (1-16:1, 2-16:1) [cytoplasm] => diglyceride (1-16:1, 2-16:1) [mitochondrial membrane]. diglyceride (1-16:1, 2-16:1) transport, mitochondrial membrane-cytoplasm (reversible), no gene assigned.
- diglyceride (1-16:1, 2-16:1) [mitochondrial membrane] => diglyceride (1-16:1, 2-16:1) [cytoplasm]. diglyceride (1-16:1, 2-16:1) transport, mitochondrial membrane-cytoplasm, no gene assigned.
- mannosylinositol phosphorylceramide A (C26) [Golgi] + 1-phosphatidyl-1D-myo-inositol (1-16:1, 2-16:1) [Golgi membrane] => inositol phosphomannosylinositol phosphoceramide A (C26) [Golgi] + diglyceride (1-16:1, 2-16:1) [Golgi membrane]. inositolphosphotransferase (PI (1-16:1, 2-16:1) MIPC-A (C26)) (EC 2.-.-.-), encoded by PAS_chr3_0735.
- mannosylinositol phosphorylceramide B' (C24) [Golgi] + 1-phosphatidyl-1D-myo-inositol (1-16:1, 2-16:1) [Golgi membrane] => inositol phosphomannosylinositol phosphoceramide B' (C24) [Golgi] + diglyceride (1-16:1, 2-16:1) [Golgi membrane]. inositolphosphotransferase (PI (1-16:1, 2-16:1) MIPC-B' (C24)) (EC 2.-.-.-), encoded by PAS_chr3_0735.
- mannosylinositol phosphorylceramide B' (C26) [Golgi] + 1-phosphatidyl-1D-myo-inositol (1-16:1, 2-16:1) [Golgi membrane] => inositol phosphomannosylinositol phosphoceramide B' (C26) [Golgi] + diglyceride (1-16:1, 2-16:1) [Golgi membrane]. inositolphosphotransferase (PI (1-16:1, 2-16:1) MIPC-B' (C26)) (EC 2.-.-.-), encoded by PAS_chr3_0735.
- mannosylinositol phosphorylceramide B (C24) [Golgi] + 1-phosphatidyl-1D-myo-inositol (1-16:1, 2-16:1) [Golgi membrane] => inositol phosphomannosylinositol phosphoceramide B (C24) [Golgi] + diglyceride (1-16:1, 2-16:1) [Golgi membrane]. inositolphosphotransferase (PI (1-16:1, 2-16:1) MIPC-B (C24)) (EC 2.-.-.-), encoded by PAS_chr3_0735.
- mannosylinositol phosphorylceramide B (C26) [Golgi] + 1-phosphatidyl-1D-myo-inositol (1-16:1, 2-16:1) [Golgi membrane] => inositol phosphomannosylinositol phosphoceramide B (C26) [Golgi] + diglyceride (1-16:1, 2-16:1) [Golgi membrane]. inositolphosphotransferase (PI (1-16:1, 2-16:1) MIPC-B (C26)) (EC 2.-.-.-), encoded by PAS_chr3_0735.
- mannosylinositol phosphorylceramide C (C24) [Golgi] + 1-phosphatidyl-1D-myo-inositol (1-16:1, 2-16:1) [Golgi membrane] => inositol phosphomannosylinositol phosphoceramide C (C24) [Golgi] + diglyceride (1-16:1, 2-16:1) [Golgi membrane]. inositolphosphotransferase (PI (1-16:1, 2-16:1) MIPC-C (C24)) (EC 2.-.-.-), encoded by PAS_chr3_0735.
- mannosylinositol phosphorylceramide C (C26) [Golgi] + 1-phosphatidyl-1D-myo-inositol (1-16:1, 2-16:1) [Golgi membrane] => inositol phosphomannosylinositol phosphoceramide C (C26) [Golgi] + diglyceride (1-16:1, 2-16:1) [Golgi membrane]. inositolphosphotransferase (PI (1-16:1, 2-16:1) MIPC-C (C26)) (EC 2.-.-.-), encoded by PAS_chr3_0735.
- mannosylinositol phosphorylceramide D (C24) [Golgi] + 1-phosphatidyl-1D-myo-inositol (1-16:1, 2-16:1) [Golgi membrane] => inositol phosphomannosylinositol phosphoceramide D (C24) [Golgi] + diglyceride (1-16:1, 2-16:1) [Golgi membrane]. inositolphosphotransferase (PI (1-16:1, 2-16:1) MIPC-D (C24)) (EC 2.-.-.-), encoded by PAS_chr3_0735.
- mannosylinositol phosphorylceramide D (C26) [Golgi] + 1-phosphatidyl-1D-myo-inositol (1-16:1, 2-16:1) [Golgi membrane] => inositol phosphomannosylinositol phosphoceramide D (C26) [Golgi] + diglyceride (1-16:1, 2-16:1) [Golgi membrane]. inositolphosphotransferase (PI (1-16:1, 2-16:1) MIPC-D (C26)) (EC 2.-.-.-), encoded by PAS_chr3_0735.
- ceramide-1 (C24) [Golgi] + 1-phosphatidyl-1D-myo-inositol (1-16:1, 2-16:1) [Golgi membrane] => inositol-P-ceramide A (C24) [Golgi] + diglyceride (1-16:1, 2-16:1) [Golgi membrane]. IPC synthase (PI (1-16:1, 2-16:1) ceramide-1 (C24)) (EC 2.-.-.-), encoded by PAS_chr3_0113 and PAS_chr2-2_0330.
- ceramide-1 (C26) [Golgi] + 1-phosphatidyl-1D-myo-inositol (1-16:1, 2-16:1) [Golgi membrane] => inositol-P-ceramide A (C26) [Golgi] + diglyceride (1-16:1, 2-16:1) [Golgi membrane]. IPC synthase (PI (1-16:1, 2-16:1) ceramide-1 (C26)) (EC 2.-.-.-), encoded by PAS_chr3_0113 and PAS_chr2-2_0330.
- ceramide-2' (C24) [Golgi] + 1-phosphatidyl-1D-myo-inositol (1-16:1, 2-16:1) [Golgi membrane] => inositol-P-ceramide B' (C24) [Golgi] + diglyceride (1-16:1, 2-16:1) [Golgi membrane]. IPC synthase (PI (1-16:1, 2-16:1) ceramide-2' (C24)) (EC 2.-.-.-), encoded by PAS_chr3_0113 and PAS_chr2-2_0330.
- ceramide-2' (C26) [Golgi] + 1-phosphatidyl-1D-myo-inositol (1-16:1, 2-16:1) [Golgi membrane] => inositol-P-ceramide B' (C26) [Golgi] + diglyceride (1-16:1, 2-16:1) [Golgi membrane]. IPC synthase (PI (1-16:1, 2-16:1) ceramide-2' (C26)) (EC 2.-.-.-), encoded by PAS_chr3_0113 and PAS_chr2-2_0330.
- ceramide-2 (C24) [Golgi] + 1-phosphatidyl-1D-myo-inositol (1-16:1, 2-16:1) [Golgi membrane] => inositol-P-ceramide B (C24) [Golgi] + diglyceride (1-16:1, 2-16:1) [Golgi membrane]. IPC synthase (PI (1-16:1, 2-16:1) ceramide-2 (C24)) (EC 2.-.-.-), encoded by PAS_chr3_0113 and PAS_chr2-2_0330.
- ceramide-2 (C26) [Golgi] + 1-phosphatidyl-1D-myo-inositol (1-16:1, 2-16:1) [Golgi membrane] => inositol-P-ceramide B (C26) [Golgi] + diglyceride (1-16:1, 2-16:1) [Golgi membrane]. IPC synthase (PI (1-16:1, 2-16:1) ceramide-2 (C26)) (EC 2.-.-.-), encoded by PAS_chr3_0113 and PAS_chr2-2_0330.
- ceramide-3 (C24) [Golgi] + 1-phosphatidyl-1D-myo-inositol (1-16:1, 2-16:1) [Golgi membrane] => inositol-P-ceramide C (C24) [Golgi] + diglyceride (1-16:1, 2-16:1) [Golgi membrane]. IPC synthase (PI (1-16:1, 2-16:1) ceramide-3 (C24)) (EC 2.-.-.-), encoded by PAS_chr3_0113 and PAS_chr2-2_0330.
- ceramide-3 (C26) [Golgi] + 1-phosphatidyl-1D-myo-inositol (1-16:1, 2-16:1) [Golgi membrane] => inositol-P-ceramide C (C26) [Golgi] + diglyceride (1-16:1, 2-16:1) [Golgi membrane]. IPC synthase (PI (1-16:1, 2-16:1) ceramide-3 (C26)) (EC 2.-.-.-), encoded by PAS_chr3_0113 and PAS_chr2-2_0330.
- ceramide-4 (C24) [Golgi] + 1-phosphatidyl-1D-myo-inositol (1-16:1, 2-16:1) [Golgi membrane] => inositol-P-ceramide D (C24) [Golgi] + diglyceride (1-16:1, 2-16:1) [Golgi membrane]. IPC synthase (PI (1-16:1, 2-16:1) ceramide-4 (C24)) (EC 2.-.-.-), encoded by PAS_chr3_0113 and PAS_chr2-2_0330.
- ceramide-4 (C26) [Golgi] + 1-phosphatidyl-1D-myo-inositol (1-16:1, 2-16:1) [Golgi membrane] => inositol-P-ceramide D (C26) [Golgi] + diglyceride (1-16:1, 2-16:1) [Golgi membrane]. IPC synthase (PI (1-16:1, 2-16:1) ceramide-4 (C26)) (EC 2.-.-.-), encoded by PAS_chr3_0113 and PAS_chr2-2_0330.
- 1-phosphatidyl-1D-myo-inositol (1-16:1, 2-16:1) [Golgi membrane] => 1-phosphatidyl-1D-myo-inositol (1-16:1, 2-16:1) [endoplasmic reticulum membrane]. 1-phosphatidyl-1D-myo-inositol (1-16:1, 2-16:1) transport, ER membrane-Golgi membrane (reversible), no gene assigned.
- 1-phosphatidyl-1D-myo-inositol (1-16:1, 2-16:1) [endoplasmic reticulum membrane] => 1-phosphatidyl-1D-myo-inositol (1-16:1, 2-16:1) [vacuolar membrane]. 1-phosphatidyl-1D-myo-inositol (1-16:1, 2-16:1) transport, ER membrane-vacuolar membrane, no gene assigned.
- 1-phosphatidyl-1D-myo-inositol (1-16:1, 2-16:1) [vacuolar membrane] => 1-phosphatidyl-1D-myo-inositol (1-16:1, 2-16:1) [endoplasmic reticulum membrane]. 1-phosphatidyl-1D-myo-inositol (1-16:1, 2-16:1) transport, ER membrane-vacuolar membrane (reversible), no gene assigned.
- 1-phosphatidyl-1D-myo-inositol (1-16:1, 2-16:1) [endoplasmic reticulum membrane] => 1-phosphatidyl-1D-myo-inositol (1-16:1, 2-16:1) [cell envelope]. 1-phosphatidyl-1D-myo-inositol (1-16:1, 2-16:1) transport, ER membrane-cell envelope, no gene assigned.
- 1-phosphatidyl-1D-myo-inositol (1-16:1, 2-16:1) [cell envelope] => 1-phosphatidyl-1D-myo-inositol (1-16:1, 2-16:1) [endoplasmic reticulum membrane]. 1-phosphatidyl-1D-myo-inositol (1-16:1, 2-16:1) transport, ER membrane-cell envelope (reversible), no gene assigned.
- 1-phosphatidyl-1D-myo-inositol (1-16:1, 2-16:1) [endoplasmic reticulum membrane] => 1-phosphatidyl-1D-myo-inositol (1-16:1, 2-16:1) [nucleus]. 1-phosphatidyl-1D-myo-inositol (1-16:1, 2-16:1) transport, ER membrane-nucleus, no gene assigned.
- 1-phosphatidyl-1D-myo-inositol (1-16:1, 2-16:1) [nucleus] => 1-phosphatidyl-1D-myo-inositol (1-16:1, 2-16:1) [endoplasmic reticulum membrane]. 1-phosphatidyl-1D-myo-inositol (1-16:1, 2-16:1) transport, ER membrane-nucleus (reversible), no gene assigned.
- 1-phosphatidyl-1D-myo-inositol (1-16:1, 2-16:1) [endoplasmic reticulum membrane] => 1-phosphatidyl-1D-myo-inositol (1-16:1, 2-16:1) [cytoplasm]. 1-phosphatidyl-1D-myo-inositol (1-16:1, 2-16:1) transport, cytoplasm-ER membrane (reversible), no gene assigned.
- 1-phosphatidyl-1D-myo-inositol (1-16:1, 2-16:1) => 0.807012 1-phosphatidyl-1D-myo-inositol backbone + 0.508826 C16:1 chain in the cytoplasm. 1-phosphatidyl-1D-myo-inositol (1-16:1, 2-16:1) [cytoplasm] SLIME rxn, no gene assigned. NOTES: pseudo-reaction part of the SLIMEr formalism (PR #112); units in mg/gDWh
- 1-phosphatidyl-1D-myo-inositol (1-16:1, 2-16:1) [cytoplasm] => 1-phosphatidyl-1D-myo-inositol (1-16:1, 2-16:1) [endoplasmic reticulum membrane]. 1-phosphatidyl-1D-myo-inositol (1-16:1, 2-16:1) transport, cytoplasm-ER membrane, no gene assigned.
- CDP-diacylglycerol (1-18:0, 2-16:1) [endoplasmic reticulum membrane] + myo-inositol [endoplasmic reticulum membrane] + 1.9841e-06 prot_C4R1G9 [cytoplasm] => H+ [endoplasmic reticulum membrane] + CMP [endoplasmic reticulum membrane] + 1-phosphatidyl-1D-myo-inositol (1-18:0, 2-16:1) [endoplasmic reticulum membrane]. PI synthase (1-18:0, 2-16:1), ER membrane (No1), encoded by PAS_chr2-1_0695.
- 1-phosphatidyl-1D-myo-inositol (1-18:0, 2-16:1) [endoplasmic reticulum membrane] => 1-phosphatidyl-1D-myo-inositol (1-18:0, 2-16:1) [Golgi membrane]. 1-phosphatidyl-1D-myo-inositol (1-18:0, 2-16:1) transport, ER membrane-Golgi membrane, no gene assigned.
- mannosylinositol phosphorylceramide A (C24) [Golgi] + 1-phosphatidyl-1D-myo-inositol (1-18:0, 2-16:1) [Golgi membrane] => inositol phosphomannosylinositol phosphoceramide A (C24) [Golgi] + diglyceride (1-18:0, 2-16:1) [Golgi membrane]. inositolphosphotransferase (PI (1-18:0, 2-16:1) MIPC-A (C24)) (EC 2.-.-.-), encoded by PAS_chr3_0735.
- diglyceride (1-18:0, 2-16:1) [Golgi membrane] => diglyceride (1-18:0, 2-16:1) [endoplasmic reticulum membrane]. diglyceride (1-18:0, 2-16:1) transport, ER membrane-Golgi membrane (reversible), no gene assigned.
- diglyceride (1-18:0, 2-16:1) [endoplasmic reticulum membrane] => diglyceride (1-18:0, 2-16:1) [Golgi membrane]. diglyceride (1-18:0, 2-16:1) transport, ER membrane-Golgi membrane, no gene assigned.
- diglyceride (1-18:0, 2-16:1) [endoplasmic reticulum membrane] => 0.59496 diglyceride backbone [endoplasmic reticulum membrane] + 0.254413 C16:1 chain [cytoplasm] + 0.284483 C18:0 chain [cytoplasm]. diglyceride (1-18:0, 2-16:1) [endoplasmic reticulum membrane] SLIME rxn, no gene assigned. NOTES: pseudo-reaction part of the SLIMEr formalism (PR #112); units in mg/gDWh
- diglyceride (1-18:0, 2-16:1) [endoplasmic reticulum membrane] => diglyceride (1-18:0, 2-16:1) [cytoplasm]. diglyceride (1-18:0, 2-16:1) transport, cytoplasm-ER membrane (reversible), no gene assigned.
- diglyceride (1-18:0, 2-16:1) [cytoplasm] => diglyceride (1-18:0, 2-16:1) [endoplasmic reticulum membrane]. diglyceride (1-18:0, 2-16:1) transport, cytoplasm-ER membrane, no gene assigned.
- diglyceride (1-18:0, 2-16:1) [cytoplasm] => diglyceride (1-18:0, 2-16:1) [lipid particle]. diglyceride (1-18:0, 2-16:1) transport, cytoplasm-lipid particle, no gene assigned.
- diglyceride (1-18:0, 2-16:1) [lipid particle] => diglyceride (1-18:0, 2-16:1) [cytoplasm]. diglyceride (1-18:0, 2-16:1) transport, cytoplasm-lipid particle (reversible), no gene assigned.
- diglyceride (1-18:0, 2-16:1) [cytoplasm] => diglyceride (1-18:0, 2-16:1) [nucleus]. diglyceride (1-18:0, 2-16:1) transport, nucleus-cytoplasm (reversible), no gene assigned.
- diglyceride (1-18:0, 2-16:1) [nucleus] => diglyceride (1-18:0, 2-16:1) [cytoplasm]. diglyceride (1-18:0, 2-16:1) transport, nucleus-cytoplasm, no gene assigned.
- diglyceride (1-18:0, 2-16:1) [cytoplasm] => diglyceride (1-18:0, 2-16:1) [mitochondrial membrane]. diglyceride (1-18:0, 2-16:1) transport, mitochondrial membrane-cytoplasm (reversible), no gene assigned.
- diglyceride (1-18:0, 2-16:1) [mitochondrial membrane] => diglyceride (1-18:0, 2-16:1) [cytoplasm]. diglyceride (1-18:0, 2-16:1) transport, mitochondrial membrane-cytoplasm, no gene assigned.
- mannosylinositol phosphorylceramide A (C26) [Golgi] + 1-phosphatidyl-1D-myo-inositol (1-18:0, 2-16:1) [Golgi membrane] => inositol phosphomannosylinositol phosphoceramide A (C26) [Golgi] + diglyceride (1-18:0, 2-16:1) [Golgi membrane]. inositolphosphotransferase (PI (1-18:0, 2-16:1) MIPC-A (C26)) (EC 2.-.-.-), encoded by PAS_chr3_0735.
- mannosylinositol phosphorylceramide B' (C24) [Golgi] + 1-phosphatidyl-1D-myo-inositol (1-18:0, 2-16:1) [Golgi membrane] => inositol phosphomannosylinositol phosphoceramide B' (C24) [Golgi] + diglyceride (1-18:0, 2-16:1) [Golgi membrane]. inositolphosphotransferase (PI (1-18:0, 2-16:1) MIPC-B' (C24)) (EC 2.-.-.-), encoded by PAS_chr3_0735.
- mannosylinositol phosphorylceramide B' (C26) [Golgi] + 1-phosphatidyl-1D-myo-inositol (1-18:0, 2-16:1) [Golgi membrane] => inositol phosphomannosylinositol phosphoceramide B' (C26) [Golgi] + diglyceride (1-18:0, 2-16:1) [Golgi membrane]. inositolphosphotransferase (PI (1-18:0, 2-16:1) MIPC-B' (C26)) (EC 2.-.-.-), encoded by PAS_chr3_0735.
- mannosylinositol phosphorylceramide B (C24) [Golgi] + 1-phosphatidyl-1D-myo-inositol (1-18:0, 2-16:1) [Golgi membrane] => inositol phosphomannosylinositol phosphoceramide B (C24) [Golgi] + diglyceride (1-18:0, 2-16:1) [Golgi membrane]. inositolphosphotransferase (PI (1-18:0, 2-16:1) MIPC-B (C24)) (EC 2.-.-.-), encoded by PAS_chr3_0735.
- mannosylinositol phosphorylceramide B (C26) [Golgi] + 1-phosphatidyl-1D-myo-inositol (1-18:0, 2-16:1) [Golgi membrane] => inositol phosphomannosylinositol phosphoceramide B (C26) [Golgi] + diglyceride (1-18:0, 2-16:1) [Golgi membrane]. inositolphosphotransferase (PI (1-18:0, 2-16:1) MIPC-B (C26)) (EC 2.-.-.-), encoded by PAS_chr3_0735.
- mannosylinositol phosphorylceramide C (C24) [Golgi] + 1-phosphatidyl-1D-myo-inositol (1-18:0, 2-16:1) [Golgi membrane] => inositol phosphomannosylinositol phosphoceramide C (C24) [Golgi] + diglyceride (1-18:0, 2-16:1) [Golgi membrane]. inositolphosphotransferase (PI (1-18:0, 2-16:1) MIPC-C (C24)) (EC 2.-.-.-), encoded by PAS_chr3_0735.
- mannosylinositol phosphorylceramide C (C26) [Golgi] + 1-phosphatidyl-1D-myo-inositol (1-18:0, 2-16:1) [Golgi membrane] => inositol phosphomannosylinositol phosphoceramide C (C26) [Golgi] + diglyceride (1-18:0, 2-16:1) [Golgi membrane]. inositolphosphotransferase (PI (1-18:0, 2-16:1) MIPC-C (C26)) (EC 2.-.-.-), encoded by PAS_chr3_0735.
- mannosylinositol phosphorylceramide D (C24) [Golgi] + 1-phosphatidyl-1D-myo-inositol (1-18:0, 2-16:1) [Golgi membrane] => inositol phosphomannosylinositol phosphoceramide D (C24) [Golgi] + diglyceride (1-18:0, 2-16:1) [Golgi membrane]. inositolphosphotransferase (PI (1-18:0, 2-16:1) MIPC-D (C24)) (EC 2.-.-.-), encoded by PAS_chr3_0735.
- mannosylinositol phosphorylceramide D (C26) [Golgi] + 1-phosphatidyl-1D-myo-inositol (1-18:0, 2-16:1) [Golgi membrane] => inositol phosphomannosylinositol phosphoceramide D (C26) [Golgi] + diglyceride (1-18:0, 2-16:1) [Golgi membrane]. inositolphosphotransferase (PI (1-18:0, 2-16:1) MIPC-D (C26)) (EC 2.-.-.-), encoded by PAS_chr3_0735.
- ceramide-1 (C24) [Golgi] + 1-phosphatidyl-1D-myo-inositol (1-18:0, 2-16:1) [Golgi membrane] => inositol-P-ceramide A (C24) [Golgi] + diglyceride (1-18:0, 2-16:1) [Golgi membrane]. IPC synthase (PI (1-18:0, 2-16:1) ceramide-1 (C24)) (EC 2.-.-.-), encoded by PAS_chr3_0113 and PAS_chr2-2_0330.
- ceramide-1 (C26) [Golgi] + 1-phosphatidyl-1D-myo-inositol (1-18:0, 2-16:1) [Golgi membrane] => inositol-P-ceramide A (C26) [Golgi] + diglyceride (1-18:0, 2-16:1) [Golgi membrane]. IPC synthase (PI (1-18:0, 2-16:1) ceramide-1 (C26)) (EC 2.-.-.-), encoded by PAS_chr3_0113 and PAS_chr2-2_0330.
- ceramide-2' (C24) [Golgi] + 1-phosphatidyl-1D-myo-inositol (1-18:0, 2-16:1) [Golgi membrane] => inositol-P-ceramide B' (C24) [Golgi] + diglyceride (1-18:0, 2-16:1) [Golgi membrane]. IPC synthase (PI (1-18:0, 2-16:1) ceramide-2' (C24)) (EC 2.-.-.-), encoded by PAS_chr3_0113 and PAS_chr2-2_0330.
- ceramide-2' (C26) [Golgi] + 1-phosphatidyl-1D-myo-inositol (1-18:0, 2-16:1) [Golgi membrane] => inositol-P-ceramide B' (C26) [Golgi] + diglyceride (1-18:0, 2-16:1) [Golgi membrane]. IPC synthase (PI (1-18:0, 2-16:1) ceramide-2' (C26)) (EC 2.-.-.-), encoded by PAS_chr3_0113 and PAS_chr2-2_0330.
- ceramide-2 (C24) [Golgi] + 1-phosphatidyl-1D-myo-inositol (1-18:0, 2-16:1) [Golgi membrane] => inositol-P-ceramide B (C24) [Golgi] + diglyceride (1-18:0, 2-16:1) [Golgi membrane]. IPC synthase (PI (1-18:0, 2-16:1) ceramide-2 (C24)) (EC 2.-.-.-), encoded by PAS_chr3_0113 and PAS_chr2-2_0330.
- ceramide-2 (C26) [Golgi] + 1-phosphatidyl-1D-myo-inositol (1-18:0, 2-16:1) [Golgi membrane] => inositol-P-ceramide B (C26) [Golgi] + diglyceride (1-18:0, 2-16:1) [Golgi membrane]. IPC synthase (PI (1-18:0, 2-16:1) ceramide-2 (C26)) (EC 2.-.-.-), encoded by PAS_chr3_0113 and PAS_chr2-2_0330.
- ceramide-3 (C24) [Golgi] + 1-phosphatidyl-1D-myo-inositol (1-18:0, 2-16:1) [Golgi membrane] => inositol-P-ceramide C (C24) [Golgi] + diglyceride (1-18:0, 2-16:1) [Golgi membrane]. IPC synthase (PI (1-18:0, 2-16:1) ceramide-3 (C24)) (EC 2.-.-.-), encoded by PAS_chr3_0113 and PAS_chr2-2_0330.
- ceramide-3 (C26) [Golgi] + 1-phosphatidyl-1D-myo-inositol (1-18:0, 2-16:1) [Golgi membrane] => inositol-P-ceramide C (C26) [Golgi] + diglyceride (1-18:0, 2-16:1) [Golgi membrane]. IPC synthase (PI (1-18:0, 2-16:1) ceramide-3 (C26)) (EC 2.-.-.-), encoded by PAS_chr3_0113 and PAS_chr2-2_0330.
- ceramide-4 (C24) [Golgi] + 1-phosphatidyl-1D-myo-inositol (1-18:0, 2-16:1) [Golgi membrane] => inositol-P-ceramide D (C24) [Golgi] + diglyceride (1-18:0, 2-16:1) [Golgi membrane]. IPC synthase (PI (1-18:0, 2-16:1) ceramide-4 (C24)) (EC 2.-.-.-), encoded by PAS_chr3_0113 and PAS_chr2-2_0330.
- ceramide-4 (C26) [Golgi] + 1-phosphatidyl-1D-myo-inositol (1-18:0, 2-16:1) [Golgi membrane] => inositol-P-ceramide D (C26) [Golgi] + diglyceride (1-18:0, 2-16:1) [Golgi membrane]. IPC synthase (PI (1-18:0, 2-16:1) ceramide-4 (C26)) (EC 2.-.-.-), encoded by PAS_chr3_0113 and PAS_chr2-2_0330.
- 1-phosphatidyl-1D-myo-inositol (1-18:0, 2-16:1) [Golgi membrane] => 1-phosphatidyl-1D-myo-inositol (1-18:0, 2-16:1) [endoplasmic reticulum membrane]. 1-phosphatidyl-1D-myo-inositol (1-18:0, 2-16:1) transport, ER membrane-Golgi membrane (reversible), no gene assigned.
- 1-phosphatidyl-1D-myo-inositol (1-18:0, 2-16:1) [endoplasmic reticulum membrane] => 1-phosphatidyl-1D-myo-inositol (1-18:0, 2-16:1) [vacuolar membrane]. 1-phosphatidyl-1D-myo-inositol (1-18:0, 2-16:1) transport, ER membrane-vacuolar membrane, no gene assigned.
- 1-phosphatidyl-1D-myo-inositol (1-18:0, 2-16:1) [vacuolar membrane] => 1-phosphatidyl-1D-myo-inositol (1-18:0, 2-16:1) [endoplasmic reticulum membrane]. 1-phosphatidyl-1D-myo-inositol (1-18:0, 2-16:1) transport, ER membrane-vacuolar membrane (reversible), no gene assigned.
- 1-phosphatidyl-1D-myo-inositol (1-18:0, 2-16:1) [endoplasmic reticulum membrane] => 1-phosphatidyl-1D-myo-inositol (1-18:0, 2-16:1) [cell envelope]. 1-phosphatidyl-1D-myo-inositol (1-18:0, 2-16:1) transport, ER membrane-cell envelope, no gene assigned.
- 1-phosphatidyl-1D-myo-inositol (1-18:0, 2-16:1) [cell envelope] => 1-phosphatidyl-1D-myo-inositol (1-18:0, 2-16:1) [endoplasmic reticulum membrane]. 1-phosphatidyl-1D-myo-inositol (1-18:0, 2-16:1) transport, ER membrane-cell envelope (reversible), no gene assigned.
- 1-phosphatidyl-1D-myo-inositol (1-18:0, 2-16:1) [endoplasmic reticulum membrane] => 1-phosphatidyl-1D-myo-inositol (1-18:0, 2-16:1) [nucleus]. 1-phosphatidyl-1D-myo-inositol (1-18:0, 2-16:1) transport, ER membrane-nucleus, no gene assigned.
- 1-phosphatidyl-1D-myo-inositol (1-18:0, 2-16:1) [nucleus] => 1-phosphatidyl-1D-myo-inositol (1-18:0, 2-16:1) [endoplasmic reticulum membrane]. 1-phosphatidyl-1D-myo-inositol (1-18:0, 2-16:1) transport, ER membrane-nucleus (reversible), no gene assigned.
- CoA + 1-phosphatidyl-1D-myo-inositol (1-18:0, 2-16:1) => stearoyl-CoA + sn-2-acyl-1-lysophosphatidylinositol (16:1) in the endoplasmic reticulum membrane. lysoPI acyltransferase (1-18:0, 2-16:1), ER membrane (reversible) (EC 2.3.-.-), encoded by PAS_chr1-4_0079.
- stearoyl-CoA + sn-2-acyl-1-lysophosphatidylinositol (16:1) => CoA + 1-phosphatidyl-1D-myo-inositol (1-18:0, 2-16:1) in the endoplasmic reticulum membrane. lysoPI acyltransferase (1-18:0, 2-16:1), ER membrane (EC 2.3.-.-), encoded by PAS_chr1-4_0079.
- 1-phosphatidyl-1D-myo-inositol (1-18:0, 2-16:1) [endoplasmic reticulum membrane] => 1-phosphatidyl-1D-myo-inositol (1-18:0, 2-16:1) [cytoplasm]. 1-phosphatidyl-1D-myo-inositol (1-18:0, 2-16:1) transport, cytoplasm-ER membrane (reversible), no gene assigned.
- 1-phosphatidyl-1D-myo-inositol (1-18:0, 2-16:1) => 0.837082 1-phosphatidyl-1D-myo-inositol backbone + 0.254413 C16:1 chain + 0.284483 C18:0 chain in the cytoplasm. 1-phosphatidyl-1D-myo-inositol (1-18:0, 2-16:1) [cytoplasm] SLIME rxn, no gene assigned. NOTES: pseudo-reaction part of the SLIMEr formalism (PR #112); units in mg/gDWh
- 1-phosphatidyl-1D-myo-inositol (1-18:0, 2-16:1) [cytoplasm] => 1-phosphatidyl-1D-myo-inositol (1-18:0, 2-16:1) [endoplasmic reticulum membrane]. 1-phosphatidyl-1D-myo-inositol (1-18:0, 2-16:1) transport, cytoplasm-ER membrane, no gene assigned.
- stearoyl-CoA + sn-2-acyl-1-lysophosphatidylinositol (18:1) => CoA + 1-phosphatidyl-1D-myo-inositol (1-18:0, 2-18:1) in the endoplasmic reticulum membrane. lysoPI acyltransferase (1-18:0, 2-18:1), ER membrane (EC 2.3.-.-), encoded by PAS_chr1-4_0079.
- 1-phosphatidyl-1D-myo-inositol (1-18:0, 2-18:1) [endoplasmic reticulum membrane] => 1-phosphatidyl-1D-myo-inositol (1-18:0, 2-18:1) [Golgi membrane]. 1-phosphatidyl-1D-myo-inositol (1-18:0, 2-18:1) transport, ER membrane-Golgi membrane, no gene assigned.
- mannosylinositol phosphorylceramide A (C24) [Golgi] + 1-phosphatidyl-1D-myo-inositol (1-18:0, 2-18:1) [Golgi membrane] => inositol phosphomannosylinositol phosphoceramide A (C24) [Golgi] + diglyceride (1-18:0, 2-18:1) [Golgi membrane]. inositolphosphotransferase (PI (1-18:0, 2-18:1) MIPC-A (C24)) (EC 2.-.-.-), encoded by PAS_chr3_0735.
- diglyceride (1-18:0, 2-18:1) [Golgi membrane] => diglyceride (1-18:0, 2-18:1) [endoplasmic reticulum membrane]. diglyceride (1-18:0, 2-18:1) transport, ER membrane-Golgi membrane (reversible), no gene assigned.
- diglyceride (1-18:0, 2-18:1) [endoplasmic reticulum membrane] => diglyceride (1-18:0, 2-18:1) [Golgi membrane]. diglyceride (1-18:0, 2-18:1) transport, ER membrane-Golgi membrane, no gene assigned.
- diglyceride (1-18:0, 2-18:1) [endoplasmic reticulum membrane] => 0.623014 diglyceride backbone [endoplasmic reticulum membrane] + 0.284483 C18:0 chain [cytoplasm] + 0.282467 C18:1 chain [cytoplasm]. diglyceride (1-18:0, 2-18:1) [endoplasmic reticulum membrane] SLIME rxn, no gene assigned. NOTES: pseudo-reaction part of the SLIMEr formalism (PR #112); units in mg/gDWh
- diglyceride (1-18:0, 2-18:1) [endoplasmic reticulum membrane] => diglyceride (1-18:0, 2-18:1) [cytoplasm]. diglyceride (1-18:0, 2-18:1) transport, cytoplasm-ER membrane (reversible), no gene assigned.
- diglyceride (1-18:0, 2-18:1) [cytoplasm] => diglyceride (1-18:0, 2-18:1) [endoplasmic reticulum membrane]. diglyceride (1-18:0, 2-18:1) transport, cytoplasm-ER membrane, no gene assigned.
- diglyceride (1-18:0, 2-18:1) [cytoplasm] => diglyceride (1-18:0, 2-18:1) [lipid particle]. diglyceride (1-18:0, 2-18:1) transport, cytoplasm-lipid particle, no gene assigned.
- diglyceride (1-18:0, 2-18:1) [lipid particle] => diglyceride (1-18:0, 2-18:1) [cytoplasm]. diglyceride (1-18:0, 2-18:1) transport, cytoplasm-lipid particle (reversible), no gene assigned.
- diglyceride (1-18:0, 2-18:1) [cytoplasm] => diglyceride (1-18:0, 2-18:1) [nucleus]. diglyceride (1-18:0, 2-18:1) transport, nucleus-cytoplasm (reversible), no gene assigned.
- diglyceride (1-18:0, 2-18:1) [nucleus] => diglyceride (1-18:0, 2-18:1) [cytoplasm]. diglyceride (1-18:0, 2-18:1) transport, nucleus-cytoplasm, no gene assigned.
- mannosylinositol phosphorylceramide A (C26) [Golgi] + 1-phosphatidyl-1D-myo-inositol (1-18:0, 2-18:1) [Golgi membrane] => inositol phosphomannosylinositol phosphoceramide A (C26) [Golgi] + diglyceride (1-18:0, 2-18:1) [Golgi membrane]. inositolphosphotransferase (PI (1-18:0, 2-18:1) MIPC-A (C26)) (EC 2.-.-.-), encoded by PAS_chr3_0735.
- mannosylinositol phosphorylceramide B' (C24) [Golgi] + 1-phosphatidyl-1D-myo-inositol (1-18:0, 2-18:1) [Golgi membrane] => inositol phosphomannosylinositol phosphoceramide B' (C24) [Golgi] + diglyceride (1-18:0, 2-18:1) [Golgi membrane]. inositolphosphotransferase (PI (1-18:0, 2-18:1) MIPC-B' (C24)) (EC 2.-.-.-), encoded by PAS_chr3_0735.
- mannosylinositol phosphorylceramide B' (C26) [Golgi] + 1-phosphatidyl-1D-myo-inositol (1-18:0, 2-18:1) [Golgi membrane] => inositol phosphomannosylinositol phosphoceramide B' (C26) [Golgi] + diglyceride (1-18:0, 2-18:1) [Golgi membrane]. inositolphosphotransferase (PI (1-18:0, 2-18:1) MIPC-B' (C26)) (EC 2.-.-.-), encoded by PAS_chr3_0735.
- mannosylinositol phosphorylceramide B (C24) [Golgi] + 1-phosphatidyl-1D-myo-inositol (1-18:0, 2-18:1) [Golgi membrane] => inositol phosphomannosylinositol phosphoceramide B (C24) [Golgi] + diglyceride (1-18:0, 2-18:1) [Golgi membrane]. inositolphosphotransferase (PI (1-18:0, 2-18:1) MIPC-B (C24)) (EC 2.-.-.-), encoded by PAS_chr3_0735.
- mannosylinositol phosphorylceramide B (C26) [Golgi] + 1-phosphatidyl-1D-myo-inositol (1-18:0, 2-18:1) [Golgi membrane] => inositol phosphomannosylinositol phosphoceramide B (C26) [Golgi] + diglyceride (1-18:0, 2-18:1) [Golgi membrane]. inositolphosphotransferase (PI (1-18:0, 2-18:1) MIPC-B (C26)) (EC 2.-.-.-), encoded by PAS_chr3_0735.
- mannosylinositol phosphorylceramide C (C24) [Golgi] + 1-phosphatidyl-1D-myo-inositol (1-18:0, 2-18:1) [Golgi membrane] => inositol phosphomannosylinositol phosphoceramide C (C24) [Golgi] + diglyceride (1-18:0, 2-18:1) [Golgi membrane]. inositolphosphotransferase (PI (1-18:0, 2-18:1) MIPC-C (C24)) (EC 2.-.-.-), encoded by PAS_chr3_0735.
- mannosylinositol phosphorylceramide C (C26) [Golgi] + 1-phosphatidyl-1D-myo-inositol (1-18:0, 2-18:1) [Golgi membrane] => inositol phosphomannosylinositol phosphoceramide C (C26) [Golgi] + diglyceride (1-18:0, 2-18:1) [Golgi membrane]. inositolphosphotransferase (PI (1-18:0, 2-18:1) MIPC-C (C26)) (EC 2.-.-.-), encoded by PAS_chr3_0735.
- mannosylinositol phosphorylceramide D (C24) [Golgi] + 1-phosphatidyl-1D-myo-inositol (1-18:0, 2-18:1) [Golgi membrane] => inositol phosphomannosylinositol phosphoceramide D (C24) [Golgi] + diglyceride (1-18:0, 2-18:1) [Golgi membrane]. inositolphosphotransferase (PI (1-18:0, 2-18:1) MIPC-D (C24)) (EC 2.-.-.-), encoded by PAS_chr3_0735.
- mannosylinositol phosphorylceramide D (C26) [Golgi] + 1-phosphatidyl-1D-myo-inositol (1-18:0, 2-18:1) [Golgi membrane] => inositol phosphomannosylinositol phosphoceramide D (C26) [Golgi] + diglyceride (1-18:0, 2-18:1) [Golgi membrane]. inositolphosphotransferase (PI (1-18:0, 2-18:1) MIPC-D (C26)) (EC 2.-.-.-), encoded by PAS_chr3_0735.
- ceramide-1 (C24) [Golgi] + 1-phosphatidyl-1D-myo-inositol (1-18:0, 2-18:1) [Golgi membrane] => inositol-P-ceramide A (C24) [Golgi] + diglyceride (1-18:0, 2-18:1) [Golgi membrane]. IPC synthase (PI (1-18:0, 2-18:1) ceramide-1 (C24)) (EC 2.-.-.-), encoded by PAS_chr3_0113 and PAS_chr2-2_0330.
- ceramide-1 (C26) [Golgi] + 1-phosphatidyl-1D-myo-inositol (1-18:0, 2-18:1) [Golgi membrane] => inositol-P-ceramide A (C26) [Golgi] + diglyceride (1-18:0, 2-18:1) [Golgi membrane]. IPC synthase (PI (1-18:0, 2-18:1) ceramide-1 (C26)) (EC 2.-.-.-), encoded by PAS_chr3_0113 and PAS_chr2-2_0330.
- ceramide-2' (C24) [Golgi] + 1-phosphatidyl-1D-myo-inositol (1-18:0, 2-18:1) [Golgi membrane] => inositol-P-ceramide B' (C24) [Golgi] + diglyceride (1-18:0, 2-18:1) [Golgi membrane]. IPC synthase (PI (1-18:0, 2-18:1) ceramide-2' (C24)) (EC 2.-.-.-), encoded by PAS_chr3_0113 and PAS_chr2-2_0330.
- ceramide-2' (C26) [Golgi] + 1-phosphatidyl-1D-myo-inositol (1-18:0, 2-18:1) [Golgi membrane] => inositol-P-ceramide B' (C26) [Golgi] + diglyceride (1-18:0, 2-18:1) [Golgi membrane]. IPC synthase (PI (1-18:0, 2-18:1) ceramide-2' (C26)) (EC 2.-.-.-), encoded by PAS_chr3_0113 and PAS_chr2-2_0330.
- ceramide-2 (C24) [Golgi] + 1-phosphatidyl-1D-myo-inositol (1-18:0, 2-18:1) [Golgi membrane] => inositol-P-ceramide B (C24) [Golgi] + diglyceride (1-18:0, 2-18:1) [Golgi membrane]. IPC synthase (PI (1-18:0, 2-18:1) ceramide-2 (C24)) (EC 2.-.-.-), encoded by PAS_chr3_0113 and PAS_chr2-2_0330.
- ceramide-2 (C26) [Golgi] + 1-phosphatidyl-1D-myo-inositol (1-18:0, 2-18:1) [Golgi membrane] => inositol-P-ceramide B (C26) [Golgi] + diglyceride (1-18:0, 2-18:1) [Golgi membrane]. IPC synthase (PI (1-18:0, 2-18:1) ceramide-2 (C26)) (EC 2.-.-.-), encoded by PAS_chr3_0113 and PAS_chr2-2_0330.
- ceramide-3 (C24) [Golgi] + 1-phosphatidyl-1D-myo-inositol (1-18:0, 2-18:1) [Golgi membrane] => inositol-P-ceramide C (C24) [Golgi] + diglyceride (1-18:0, 2-18:1) [Golgi membrane]. IPC synthase (PI (1-18:0, 2-18:1) ceramide-3 (C24)) (EC 2.-.-.-), encoded by PAS_chr3_0113 and PAS_chr2-2_0330.
- ceramide-3 (C26) [Golgi] + 1-phosphatidyl-1D-myo-inositol (1-18:0, 2-18:1) [Golgi membrane] => inositol-P-ceramide C (C26) [Golgi] + diglyceride (1-18:0, 2-18:1) [Golgi membrane]. IPC synthase (PI (1-18:0, 2-18:1) ceramide-3 (C26)) (EC 2.-.-.-), encoded by PAS_chr3_0113 and PAS_chr2-2_0330.
- ceramide-4 (C24) [Golgi] + 1-phosphatidyl-1D-myo-inositol (1-18:0, 2-18:1) [Golgi membrane] => inositol-P-ceramide D (C24) [Golgi] + diglyceride (1-18:0, 2-18:1) [Golgi membrane]. IPC synthase (PI (1-18:0, 2-18:1) ceramide-4 (C24)) (EC 2.-.-.-), encoded by PAS_chr3_0113 and PAS_chr2-2_0330.
- ceramide-4 (C26) [Golgi] + 1-phosphatidyl-1D-myo-inositol (1-18:0, 2-18:1) [Golgi membrane] => inositol-P-ceramide D (C26) [Golgi] + diglyceride (1-18:0, 2-18:1) [Golgi membrane]. IPC synthase (PI (1-18:0, 2-18:1) ceramide-4 (C26)) (EC 2.-.-.-), encoded by PAS_chr3_0113 and PAS_chr2-2_0330.
- 1-phosphatidyl-1D-myo-inositol (1-18:0, 2-18:1) [Golgi membrane] => 1-phosphatidyl-1D-myo-inositol (1-18:0, 2-18:1) [endoplasmic reticulum membrane]. 1-phosphatidyl-1D-myo-inositol (1-18:0, 2-18:1) transport, ER membrane-Golgi membrane (reversible), no gene assigned.
- 1-phosphatidyl-1D-myo-inositol (1-18:0, 2-18:1) [endoplasmic reticulum membrane] => 1-phosphatidyl-1D-myo-inositol (1-18:0, 2-18:1) [vacuolar membrane]. 1-phosphatidyl-1D-myo-inositol (1-18:0, 2-18:1) transport, ER membrane-vacuolar membrane, no gene assigned.
- 1-phosphatidyl-1D-myo-inositol (1-18:0, 2-18:1) [vacuolar membrane] => 1-phosphatidyl-1D-myo-inositol (1-18:0, 2-18:1) [endoplasmic reticulum membrane]. 1-phosphatidyl-1D-myo-inositol (1-18:0, 2-18:1) transport, ER membrane-vacuolar membrane (reversible), no gene assigned.
- 1-phosphatidyl-1D-myo-inositol (1-18:0, 2-18:1) [endoplasmic reticulum membrane] => 1-phosphatidyl-1D-myo-inositol (1-18:0, 2-18:1) [cell envelope]. 1-phosphatidyl-1D-myo-inositol (1-18:0, 2-18:1) transport, ER membrane-cell envelope, no gene assigned.
- 1-phosphatidyl-1D-myo-inositol (1-18:0, 2-18:1) [cell envelope] => 1-phosphatidyl-1D-myo-inositol (1-18:0, 2-18:1) [endoplasmic reticulum membrane]. 1-phosphatidyl-1D-myo-inositol (1-18:0, 2-18:1) transport, ER membrane-cell envelope (reversible), no gene assigned.
- 1-phosphatidyl-1D-myo-inositol (1-18:0, 2-18:1) [endoplasmic reticulum membrane] => 1-phosphatidyl-1D-myo-inositol (1-18:0, 2-18:1) [nucleus]. 1-phosphatidyl-1D-myo-inositol (1-18:0, 2-18:1) transport, ER membrane-nucleus, no gene assigned.
- 1-phosphatidyl-1D-myo-inositol (1-18:0, 2-18:1) [nucleus] => 1-phosphatidyl-1D-myo-inositol (1-18:0, 2-18:1) [endoplasmic reticulum membrane]. 1-phosphatidyl-1D-myo-inositol (1-18:0, 2-18:1) transport, ER membrane-nucleus (reversible), no gene assigned.
- CoA + 1-phosphatidyl-1D-myo-inositol (1-18:0, 2-18:1) => stearoyl-CoA + sn-2-acyl-1-lysophosphatidylinositol (18:1) in the endoplasmic reticulum membrane. lysoPI acyltransferase (1-18:0, 2-18:1), ER membrane (reversible) (EC 2.3.-.-), encoded by PAS_chr1-4_0079.
- stearoyl-CoA [endoplasmic reticulum membrane] => stearoyl-CoA [cytoplasm]. stearoyl-CoA transport, cytoplasm-ER membrane (reversible), no gene assigned.
- stearoyl-CoA [cytoplasm] => stearoyl-CoA [endoplasmic reticulum membrane]. stearoyl-CoA transport, cytoplasm-ER membrane, no gene assigned.
- stearoyl-CoA [cytoplasm] => stearoyl-CoA [lipid particle]. stearoyl-CoA transport, cytoplasm-lipid particle, no gene assigned.
- stearoyl-CoA [lipid particle] => stearoyl-CoA [cytoplasm]. stearoyl-CoA transport, cytoplasm-lipid particle (reversible), no gene assigned.
- sn-2-acyl-1-lysophosphatidylinositol (18:1) [endoplasmic reticulum membrane] => 0.592621 sn-2-acyl-1-lysophosphatidylinositol backbone [endoplasmic reticulum membrane] + 0.282467 C18:1 chain [cytoplasm]. sn-2-acyl-1-lysophosphatidylinositol (18:1) [endoplasmic reticulum membrane] SLIME rxn, no gene assigned. NOTES: pseudo-reaction part of the SLIMEr formalism (PR #112); units in mg/gDWh
- sn-2-acyl-1-lysophosphatidylinositol backbone [endoplasmic reticulum membrane] => sn-2-acyl-1-lysophosphatidylinositol backbone [cytoplasm]. sn-2-acyl-1-lysophosphatidylinositol transport, no gene assigned. NOTES: pseudo-reaction part of the SLIMEr formalism (PR #112); units in mg/gDWh